Bacteriochlorophyll biosynthesis in Hasllibacter halocynthiae

Class: Porphyrin-containing compound metabolism. Proteins placed by automatic annotation (unreviewed entries).

Member: magnesium chelatase (EC 6.6.1.1). Genes: BCF33_2122 (A0A2T0X2X9)
  protoporphyrin IX + Mg(2+) + ATP + H2O = Mg-protoporphyrin IX + ADP + phosphate + 3 H(+) [RHEA:13961]
Other members. Genes: BCF33_2142 (A0A2T0X2Z8), BCF33_2141 (A0A2T0X333)
